(R)-pantothenate biosynthesis in Adlercreutzia rubneri

Class: Cofactor biosynthesis. Proteins placed by automatic annotation (unreviewed entries).

Sub-pathway: (R)-pantoate from 3-methyl-2-oxobutanoate
Step 1 of 2: 3-methyl-2-oxobutanoate hydroxymethyltransferase (EC 2.1.2.11). Genes: panB (GO707_08825, A0A3E2EQX6)
  (6R)-5,10-methylene-5,6,7,8-tetrahydrofolate + 3-methyl-2-oxobutanoate + H2O = 2-dehydropantoate + (6S)-5,6,7,8-tetrahydrofolate [RHEA:11824]
Step 2 of 2: 2-dehydropantoate 2-reductase (EC 1.1.1.169). Genes: GO707_08840 (A0A7K1T6R3)
  (R)-pantoate + NADP(+) = 2-dehydropantoate + NADPH + H(+) [RHEA:16233]

Sub-pathway: beta-alanine from L-aspartate
Step 1 of 1: aspartate 1-decarboxylase (EC 4.1.1.11). Genes: panD (GO707_08835, A0A7K1T6Q9)
  L-aspartate + H(+) = beta-alanine + CO2 [RHEA:19497]

Sub-pathway: (R)-pantothenate from (R)-pantoate and beta-alanine
Step 1 of 1: pantoate--beta-alanine ligase (AMP-forming) (EC 6.3.2.1). Genes: panC (GO707_08830, A0A7K1T6V1)
  (R)-pantoate + beta-alanine + ATP = (R)-pantothenate + AMP + diphosphate + H(+) [RHEA:10912]
